Fatty acid elongation - Harpia harpyja (harpy eagle)
KEGG pathway hhar00062
Organism: Harpia harpyja (harpy eagle) (Eukaryotes > Animals > Birds > Accipitriformes)
Genes are placed on KEGG's reference pathway by orthology. The organism may not use every step.
Only part of this genome's gene assignments is listed here.
Class: Metabolism > Lipid metabolism

## Fatty acid elongation in mitochondria (module M00085, complete in this genome)
Step 1: Acyl-CoA + Acetyl-CoA => 3-Oxoacyl-CoA. Acyl-CoA + Acetyl-CoA <=> CoA + 3-Oxoacyl-CoA (R00391, EC 2.3.1.16). Catalysed by acetyl-CoA acyltransferase 2: ACAA2 (128137153); acetyl-CoA acyltransferase: HADHB (128151711).
Step 2: 3-Oxoacyl-CoA <=> (3S)-3-Hydroxyacyl-CoA. (3S)-3-Hydroxyacyl-CoA + NAD+ <=> 3-Oxoacyl-CoA + NADH + H+ (R01778, EC 1.1.1.211, 1.1.1.35). Catalysed by 3-hydroxyacyl-CoA dehydrogenase: HADH (128135800); enoyl-CoA hydratase / long-chain 3-hydroxyacyl-CoA dehydrogenase: HADHA (128151710).
Step 3: (3S)-3-Hydroxyacyl-CoA <=> trans-2,3-Dehydroacyl-CoA. (3S)-3-Hydroxyacyl-CoA <=> trans-2,3-Dehydroacyl-CoA + H2O (R02685, EC 4.2.1.17). Catalysed by enoyl-CoA hydratase: ECHS1 (128146837); enoyl-CoA hydratase / long-chain 3-hydroxyacyl-CoA dehydrogenase: HADHA.
Step 4: trans-2,3-Dehydroacyl-CoA => Acyl-CoA. Acyl-CoA + NADP+ <=> trans-2,3-Dehydroacyl-CoA + NADPH + H+ (R07162, EC 1.3.1.38). Catalysed by mitochondrial enoyl-[acyl-carrier protein] reductase / trans-2-enoyl-CoA reductase: MECR (128152892).
Step 5: From the substrate of step 1: Butanoyl-CoA + Acetyl-CoA => 3-Oxohexanoyl-CoA. Acetyl-CoA + Butanoyl-CoA <=> CoA + 3-Oxohexanoyl-CoA (R01177, EC 2.3.1.16). Catalysed by acetyl-CoA acyltransferase 2: ACAA2; acetyl-CoA acyltransferase: HADHB.
Step 6: 3-Oxohexanoyl-CoA <=> (S)-Hydroxyhexanoyl-CoA. (S)-Hydroxyhexanoyl-CoA + NAD+ <=> 3-Oxohexanoyl-CoA + NADH + H+ (R04748, EC 1.1.1.211, 1.1.1.35). Catalysed by 3-hydroxyacyl-CoA dehydrogenase: HADH; enoyl-CoA hydratase / long-chain 3-hydroxyacyl-CoA dehydrogenase: HADHA.
Step 7: (S)-Hydroxyhexanoyl-CoA <=> trans-Hex-2-enoyl-CoA. (S)-Hydroxyhexanoyl-CoA <=> trans-Hex-2-enoyl-CoA + H2O (R04749, EC 4.2.1.17). Catalysed by enoyl-CoA hydratase: ECHS1; enoyl-CoA hydratase / long-chain 3-hydroxyacyl-CoA dehydrogenase: HADHA.
Step 8: trans-Hex-2-enoyl-CoA => Hexanoyl-CoA. trans-Hex-2-enoyl-CoA + NADPH + H+ <=> Hexanoyl-CoA + NADP+ (R06985, EC 1.3.1.38). Catalysed by mitochondrial enoyl-[acyl-carrier protein] reductase / trans-2-enoyl-CoA reductase: MECR.
Step 9: Hexanoyl-CoA + Acetyl-CoA => 3-Oxooctanoyl-CoA. Hexanoyl-CoA + Acetyl-CoA <=> CoA + 3-Oxooctanoyl-CoA (R04747, EC 2.3.1.16). Catalysed by acetyl-CoA acyltransferase 2: ACAA2; acetyl-CoA acyltransferase: HADHB.
Step 10: 3-Oxooctanoyl-CoA <=> (S)-3-Hydroxyoctanoyl-CoA. (S)-3-Hydroxyoctanoyl-CoA + NAD+ <=> 3-Oxooctanoyl-CoA + NADH + H+ (R04745, EC 1.1.1.211, 1.1.1.35). Catalysed by 3-hydroxyacyl-CoA dehydrogenase: HADH; enoyl-CoA hydratase / long-chain 3-hydroxyacyl-CoA dehydrogenase: HADHA.
Step 11: (S)-3-Hydroxyoctanoyl-CoA <=> trans-Oct-2-enoyl-CoA. (S)-3-Hydroxyoctanoyl-CoA <=> trans-Oct-2-enoyl-CoA + H2O (R04746, EC 4.2.1.17). Catalysed by enoyl-CoA hydratase: ECHS1; enoyl-CoA hydratase / long-chain 3-hydroxyacyl-CoA dehydrogenase: HADHA.
Step 12: trans-Oct-2-enoyl-CoA => Octanoyl-CoA. Octanoyl-CoA + NADP+ <=> trans-Oct-2-enoyl-CoA + NADPH + H+ (R03776, EC 1.3.1.38). Catalysed by mitochondrial enoyl-[acyl-carrier protein] reductase / trans-2-enoyl-CoA reductase: MECR.
Step 13: Octanoyl-CoA + Acetyl-CoA => 3-Oxodecanoyl-CoA. Octanoyl-CoA + Acetyl-CoA <=> CoA + 3-Oxodecanoyl-CoA (R03778, EC 2.3.1.16). Catalysed by acetyl-CoA acyltransferase 2: ACAA2; acetyl-CoA acyltransferase: HADHB.
Step 14: 3-Oxodecanoyl-CoA <=> (S)-Hydroxydecanoyl-CoA. (S)-Hydroxydecanoyl-CoA + NAD+ <=> 3-Oxodecanoyl-CoA + NADH + H+ (R04743, EC 1.1.1.211, 1.1.1.35). Catalysed by 3-hydroxyacyl-CoA dehydrogenase: HADH; enoyl-CoA hydratase / long-chain 3-hydroxyacyl-CoA dehydrogenase: HADHA.
Step 15: (S)-Hydroxydecanoyl-CoA <=> trans-Dec-2-enoyl-CoA. (S)-Hydroxydecanoyl-CoA <=> trans-Dec-2-enoyl-CoA + H2O (R04744, EC 4.2.1.17). Catalysed by enoyl-CoA hydratase: ECHS1; enoyl-CoA hydratase / long-chain 3-hydroxyacyl-CoA dehydrogenase: HADHA.
Step 16: trans-Dec-2-enoyl-CoA => Decanoyl-CoA. Decanoyl-CoA + NADP+ <=> trans-Dec-2-enoyl-CoA + NADPH + H+ (R04753, EC 1.3.1.38). Catalysed by mitochondrial enoyl-[acyl-carrier protein] reductase / trans-2-enoyl-CoA reductase: MECR.
Step 17: Decanoyl-CoA + Acetyl-CoA => 3-Oxododecanoyl-CoA. Decanoyl-CoA + Acetyl-CoA <=> CoA + 3-Oxododecanoyl-CoA (R04742, EC 2.3.1.16). Catalysed by acetyl-CoA acyltransferase 2: ACAA2; acetyl-CoA acyltransferase: HADHB.
Step 18: 3-Oxododecanoyl-CoA <=> (S)-3-Hydroxydodecanoyl-CoA. (S)-3-Hydroxydodecanoyl-CoA + NAD+ <=> 3-Oxododecanoyl-CoA + NADH + H+ (R04741, EC 1.1.1.211, 1.1.1.35). Catalysed by 3-hydroxyacyl-CoA dehydrogenase: HADH; enoyl-CoA hydratase / long-chain 3-hydroxyacyl-CoA dehydrogenase: HADHA.
Step 19: (S)-3-Hydroxydodecanoyl-CoA <=> 2-trans-Dodecenoyl-CoA. (S)-3-Hydroxydodecanoyl-CoA <=> 2-trans-Dodecenoyl-CoA + H2O (R04170, EC 4.2.1.17). Catalysed by enoyl-CoA hydratase: ECHS1; enoyl-CoA hydratase / long-chain 3-hydroxyacyl-CoA dehydrogenase: HADHA.
Step 20: 2-trans-Dodecenoyl-CoA => Lauroyl-CoA. Lauroyl-CoA + NADP+ <=> 2-trans-Dodecenoyl-CoA + NADPH + H+ (R03856, EC 1.3.1.38). Catalysed by mitochondrial enoyl-[acyl-carrier protein] reductase / trans-2-enoyl-CoA reductase: MECR.
Step 21: Lauroyl-CoA + Acetyl-CoA => 3-Oxotetradecanoyl-CoA. Lauroyl-CoA + Acetyl-CoA <=> CoA + 3-Oxotetradecanoyl-CoA (R03858, EC 2.3.1.16). Catalysed by acetyl-CoA acyltransferase 2: ACAA2; acetyl-CoA acyltransferase: HADHB.
Step 22: 3-Oxotetradecanoyl-CoA <=> (S)-3-Hydroxytetradecanoyl-CoA. (S)-3-Hydroxytetradecanoyl-CoA + NAD+ <=> 3-Oxotetradecanoyl-CoA + NADH (R04739, EC 1.1.1.211, 1.1.1.35). Catalysed by 3-hydroxyacyl-CoA dehydrogenase: HADH; enoyl-CoA hydratase / long-chain 3-hydroxyacyl-CoA dehydrogenase: HADHA.
Step 23: (S)-3-Hydroxytetradecanoyl-CoA <=> trans-Tetradec-2-enoyl-CoA. (S)-3-Hydroxytetradecanoyl-CoA <=> trans-Tetradec-2-enoyl-CoA + H2O (R04740, EC 4.2.1.17). Catalysed by enoyl-CoA hydratase: ECHS1; enoyl-CoA hydratase / long-chain 3-hydroxyacyl-CoA dehydrogenase: HADHA.
Step 24: trans-Tetradec-2-enoyl-CoA => Tetradecanoyl-CoA. Tetradecanoyl-CoA + NADP+ <=> trans-Tetradec-2-enoyl-CoA + NADPH + H+ (R03989, EC 1.3.1.38). Catalysed by mitochondrial enoyl-[acyl-carrier protein] reductase / trans-2-enoyl-CoA reductase: MECR.
Step 25: Tetradecanoyl-CoA + Acetyl-CoA => 3-Oxopalmitoyl-CoA. Tetradecanoyl-CoA + Acetyl-CoA <=> CoA + 3-Oxopalmitoyl-CoA (R03991, EC 2.3.1.16). Catalysed by acetyl-CoA acyltransferase 2: ACAA2; acetyl-CoA acyltransferase: HADHB.
Step 26: 3-Oxopalmitoyl-CoA <=> (S)-3-Hydroxyhexadecanoyl-CoA. (S)-3-Hydroxyhexadecanoyl-CoA + NAD+ <=> 3-Oxopalmitoyl-CoA + NADH + H+ (R04737, EC 1.1.1.211, 1.1.1.35). Catalysed by 3-hydroxyacyl-CoA dehydrogenase: HADH; enoyl-CoA hydratase / long-chain 3-hydroxyacyl-CoA dehydrogenase: HADHA.
Step 27: (S)-3-Hydroxyhexadecanoyl-CoA <=> trans-Hexadec-2-enoyl-CoA. (S)-3-Hydroxyhexadecanoyl-CoA <=> trans-Hexadec-2-enoyl-CoA + H2O (R04738, EC 4.2.1.17). Catalysed by enoyl-CoA hydratase: ECHS1; enoyl-CoA hydratase / long-chain 3-hydroxyacyl-CoA dehydrogenase: HADHA.
Step 28: trans-Hexadec-2-enoyl-CoA => Palmitoyl-CoA. Palmitoyl-CoA + NADP+ <=> trans-Hexadec-2-enoyl-CoA + NADPH + H+ (R01278, EC 1.3.1.38). Catalysed by mitochondrial enoyl-[acyl-carrier protein] reductase / trans-2-enoyl-CoA reductase: MECR.

## Further reactions
Palmitoyl-CoA => Hexadecanoic acid. Palmitoyl-CoA + H2O <=> CoA + Hexadecanoic acid (R01274, EC 3.1.2.2, 3.1.2.22). Catalysed by acyl-coenzyme A thioesterase 1/2/4: 128139579, 128139615; palmitoyl-protein thioesterase: PPT2 (128135883), PPT1 (128152696); acyl-coenzyme A thioesterase 7: ACOT7 (128144176).
Malonyl-CoA + Very-long-chain acyl-CoA => Very-long-chain 3-oxoacyl-CoA. Very-long-chain acyl-CoA + Malonyl-CoA <=> Very-long-chain 3-oxoacyl-CoA + CO2 + CoA (R10825, EC 2.3.1.199). Catalysed by elongation of very long chain fatty acids protein 6: ELOVL6 (128135536), ELOVL3 (128147452); elongation of very long chain fatty acids protein 2: ELOVL2 (128135071); elongation of very long chain fatty acids protein 5: ELOVL5 (128152007); elongation of very long chain fatty acids protein 1: ELOVL1 (128148075); elongation of very long chain fatty acids protein 4: ELOVL4 (128139381), 128142956; elongation of very long chain fatty acids protein 7: 128136181, ELOVL7 (128137613).
Very-long-chain 3-oxoacyl-CoA => Very-long-chain (3R)-3-hydroxyacyl-CoA. Very-long-chain (3R)-3-hydroxyacyl-CoA + NADP+ <=> Very-long-chain 3-oxoacyl-CoA + NADPH + H+ (R10826, EC 1.1.1.330). Catalysed by 17beta-estradiol 17-dehydrogenase / very-long-chain 3-oxoacyl-CoA reductase: HSD17B12 (128139476).
Very-long-chain (3R)-3-hydroxyacyl-CoA => Very-long-chain trans-2,3-dehydroacyl-CoA. Very-long-chain (3R)-3-hydroxyacyl-CoA <=> Very-long-chain trans-2,3-dehydroacyl-CoA + H2O (R10827, EC 4.2.1.134). Catalysed by very-long-chain (3R)-3-hydroxyacyl-CoA dehydratase: HACD4 (128137472), HACD2 (128144220), HACD1 (128148978), HACD3 (128150824).
Very-long-chain trans-2,3-dehydroacyl-CoA => Long-chain acyl-CoA. Very-long-chain acyl-CoA + NADP+ <=> Very-long-chain trans-2,3-dehydroacyl-CoA + NADPH + H+ (R10828, EC 1.3.1.93). Catalysed by very-long-chain enoyl-CoA reductase: 128147302.
Long-chain acyl-CoA => Long-chain fatty acid. Long-chain acyl-CoA + H2O <=> Long-chain fatty acid + CoA (R09450, EC 3.1.2.2). Catalysed by acyl-coenzyme A thioesterase 1/2/4: 128139579, 128139615; acyl-coenzyme A thioesterase THEM4: 128146341; acyl-coenzyme A thioesterase 7: ACOT7; acyl-coenzyme A thioesterase MBLAC2: MBLAC2 (128137357).

## Modules complete in this genome
Fatty acid elongation in endoplasmic reticulum (M00415)
Fatty acid elongation in mitochondria (M00085)
